# Vesicle trafficking > post-Golgi trafficking > vesicle tethering > GARP/EARP complexes

Organism: Glycine max
Source: MapMan bin assignment (PLAZA 5.0)

Vesicle trafficking > post-Golgi trafficking > vesicle tethering > GARP/EARP complexes > component VPS51/UNH (4):
- Glyma.14G155300
- Glyma.19G216151
- LOC100779149 (vacuolar protein sorting-associated protein 51 homolog)
- LOC100818891 (vacuolar protein sorting-associated protein 51 homolog)

Vesicle trafficking > post-Golgi trafficking > vesicle tethering > GARP/EARP complexes > component VPS52/POK (2):
LOC100810735, LOC100817329

Vesicle trafficking > post-Golgi trafficking > vesicle tethering > GARP/EARP complexes > component VPS53/HIT1 (2):
- LOC100791359 (vacuolar protein sorting-associated protein 53 A)
- LOC100799852 (vacuolar protein sorting-associated protein 53 A)

Vesicle trafficking > post-Golgi trafficking > vesicle tethering > GARP/EARP complexes > GARP-specific component VPS54 (2):
LOC100777704, LOC100804432

Vesicle trafficking > post-Golgi trafficking > vesicle tethering > GARP/EARP complexes > EARP-specific component Syndetin-like (2):
LOC100803274, LOC100788476

Identifier: 22.3.4.8
Parent bin: Vesicle trafficking > post-Golgi trafficking > vesicle tethering
Child terms with annotated genes: Vesicle trafficking > post-Golgi trafficking > vesicle tethering > GARP/EARP complexes > component VPS51/UNH (4); Vesicle trafficking > post-Golgi trafficking > vesicle tethering > GARP/EARP complexes > component VPS52/POK (2); Vesicle trafficking > post-Golgi trafficking > vesicle tethering > GARP/EARP complexes > component VPS53/HIT1 (2); Vesicle trafficking > post-Golgi trafficking > vesicle tethering > GARP/EARP complexes > GARP-specific component VPS54 (2); Vesicle trafficking > post-Golgi trafficking > vesicle tethering > GARP/EARP complexes > EARP-specific component Syndetin-like (2)
